Organism: Andreesenella acetica. Proteins placed by automatic annotation (unreviewed entries).

Sub-pathway: S-adenosyl-L-methionine from L-methionine
Step 1 of 1: methionine adenosyltransferase (EC 2.5.1.6). Genes: metK (CACET_c02460, A0A0D8I6C9)
  L-methionine + ATP + H2O = S-adenosyl-L-methionine + phosphate + diphosphate [RHEA:21080]

Pathway: S-adenosyl-L-methionine biosynthesis (amino-acid biosynthesis) in Andreesenella acetica.
